superpathway of carotenoid biosynthesis in plants

Organism: Musa balbisiana
Source: MbalbisianaCyc enzyme list, placed on PMN pathways by enzyme name (computationally predicted pathway/genome database)

Identifier: CAROTENOID-PWY
Pathway class: Carotenoid Biosynthesis
Sub-pathways: violaxanthin, antheraxanthin and zeaxanthin interconversion; trans-lycopene biosynthesis II (oxygenic phototrophs and green sulfur bacteria); zeaxanthin biosynthesis
Linked pathways: geranylgeranyl diphosphate -> geranylgeranyl diphosphate biosynthesis; δ-carotene -> lactucaxanthin biosynthesis; trans-neoxanthin -> abscisic acid biosynthesis
Evidence in the reference record: computational

Summary (from the reference record of this pathway):
General information: Carotenoids with cyclic ends are integral constituents of plants, algae and cyanobacteria photosynthetic reaction centers. Animals, including humans, cannot synthesize carotenoids, although they are an essential source of retinoids and vitamin A. These isoprenoids pigments are lipid-soluble and are involved in a variety of functions including: protection against photooxidative stress through energy-dissipation of excess light absorbed by the antenna pigments; light-harvest for photosynthesis; the prominent lutein, as well as zeaxanthin, are involved in the reduction of cataract and macular degeneration; others are exploited as coloring agents in flowers and fruits to attract pollinators (and in industry as food colorant) and agents of seed dispersal; finally they are precursors for the plant growth hormone abscisic acid and vitamin A (for a succinct review of the applications of carotenoids, see [PMID 15012246]). Carotenoids are C40 isoprenoids which consist of eight isoprene units and can be divided in two major groups: carotene and xanthophylls. Carotenes are linear or cyclized hydrocarbons such as lycopene, α-carotene and β-carotene. Xanthophylls are oxygenated derivatives (epoxy, keto or hydroxyl groups) of carotenes; for example: lutein, zeaxanthin. The carotenoid composition varies from species to species; the concentration and composition of xanthophylls are affected by light intensity and the accumulation of specific carotenoids in fruit and flower chromoplasts is a highly, developmentally regulated process [PMID 12232210, 8485401]. Important carotenoids variations are observed during fruit ripening (for review, see [PMID 10205893]). Higher plant chloroplasts typically accumulate lutein, β-carotene, violaxanthin and neoxanthin in the thylakoid membrane-bound photosystems [PMID 1885603]. β-Carotene is generally found in the reaction center where it plays a critical photoprotective role by quenching triplet chlorophyll and singlet oxygen, and can undergo rapid degradation during photooxidation. Adjacent to the reaction centers, in the core complex proteins, β-carotene and lutein can be found [PMID 1885603, 8444169]. Finally, the surrounding antenna complexes contain xanthophylls (lutein, violaxanthin and neoxanthin) [PMID 1885603, 8444169]. In the chromoplasts of ripening fruits and flower petals, and in the chloroplasts of senescing leaves, the carotenoids are found in membranes or in oil bodies or other structures within the stroma. This pathway: The carotenoid pigments are synthesized in the plastids of plants where it is derived from the pathways of isoprenoid biosynthesis (for review, see [PMID 15012246]). More specifically, the first committed step of carotenoid biosynthesis is that of the formation of phytoene from geranylgeranyl diphosphate, obtained from the superpathway of geranylgeranyl diphosphate biosynthesis II (via MEP). This conversion is in fact a two-step reaction catalyzed by the enzyme phytoene synthase. Phytoene then undergoes a series of four desaturation reactions leading to the formation of all-trans-lycopene via all-trans phytofluene, all-trans-ζ-carotene, all-trans neurosporene. Although the desaturation steps use all-trans compounds in bacteria, plants accumulate small amounts of cis-carotenes indicative of additional cis-to-trans isomerization steps (see note below). An important branch-point in the biosynthesis of carotenoids lies in the cyclization of the linear, pink all-trans-lycopene into carotenes with all-β-, all-ε- or mixed β and ε rings. Carotenoids with two ε rings are, however, rarely observed in plants and algae, and, when detected, are usually found in trace amounts; lettuce is a rare example of plants known to accumulate substantial amounts of bicyclic ε ring carotenoids (see lactucaxanthin biosynthesis). The cyclization reaction are catalyzed by lycopene β- or ε-cyclases. These cyclases all share an amino acid sequence signature that is conserved in those enzymes and binds dinucleotides such as FAD and NADP [PMID 8837512], but otherwise share little resemblance. The formation of α-carotene from lycopene is likely to proceed by the addition of a β-ring to δ-carotene. The alternative route (addition of an ε-ring to γ-carotene) appears unlikely as the ε-cyclase does not seem to be able to add a second ε ring to the monocyclic δ-carotene [PMID 8837512]. Finally, the carotenes are oxygenated in various ways (hydroxylation, epoxydation, de-epoxidation) to form xanthophylls which comprise most of the carotenoid pigments in the thylakoid membrane of plants. Hydroxylations play an important role in the oxygenation of carotenes and are catalyzed by hydroxylases acting specifically onto β or ε rings. It has been postulated that the regulation of ε-cyclase, possibly through control of gene expression, determines xanthophylls composition in leaves and other plant tissues, since its products (δ-carotene) is destined to the α-carotene branch [PMID 10205893]. In photosynthetic tissues, carotenoids generally occur as their stable trans configuration. For neoxanthin, however, it would appear that the 9'-cis isomer: 9'-cis-neoxanthin, is favored in photosynthetic tissues, while trans-neoxanthin preferentially accumulates in non-photosynthetic plant tissues or plants grown in the dark or under low light conditions [PMID 11029576]. It has been postulated that a Δ9'-neoxanthin isomerase may exist in spinach [PMID 10725601]; moreover, while both isomers were detected during the characterization of the tomato neoxanthin synthase, the authors deemed the isomerization unlikely to be due to the activity of the enzyme per se [PMID 11029576]. Important note on cis-to-trans isomerization for plants carotenoid biosynthesis: The carotenoid biosynthesis pathway is shown here with all its compounds in their trans configuration. Recent data suggests, however, that carotenoid biosynthesis in plants proceeds via the cis-to-trans isomerization of various carotenes during the desaturation process [PMID 11884678, 11884677, 15557094]. A number of plant enzyme with carotenoid isomerase activity have been described that can catalyze various cis-to-trans isomerization reactions exemplified by: prolycopene => all-trans-lycopene.

Steps:
[trans-lycopene biosynthesis II (oxygenic phototrophs and green sulfur bacteria)]
1. 2 geranylgeranyl diphosphate => prephytoene diphosphate + diphosphate (EC 2.5.1.32; 2.5.1.32-RXN)
   no enzyme is linked to this step in the database
2. prephytoene diphosphate => 15-cis-phytoene + diphosphate (EC 2.5.1.32; RXNARA-8002)
   no enzyme is linked to this step in the database
3. 15-cis-phytoene + a plastoquinone => 15,9'-di-cis-phytofluene + a plastoquinol (RXN-12243)
   enzyme: 15-cis phytoene desaturase, encoded by ITC1587_BCHRUN_RANDOM_G36676, ITC1587_BCHRUN_RANDOM_G36677, ITC1587_BCHR3_G07424, ITC1587_BCHR11_G34039
4. 15,9'-di-cis-phytofluene + a plastoquinone => 9,15,9'-tri-cis-ζ-carotene + a plastoquinol (RXN-12244)
   enzyme: 15-cis phytoene desaturase, encoded by ITC1587_BCHRUN_RANDOM_G36676, ITC1587_BCHRUN_RANDOM_G36677, ITC1587_BCHR3_G07424, ITC1587_BCHR11_G34039
5. 9,15,9'-tri-cis-ζ-carotene <=> 9,9'-di-cis-ζ-carotene (EC 5.2.1.12; RXN-11354; spontaneous)
   enzyme: zeta-carotene isomerase, encoded by ITC1587_BCHR10_G30430, ITC1587_BCHR6_G15846
6. 9,9'-di-cis-ζ-carotene + an electron-transfer quinone => 7,9,9'-cis-neurosporene + an electron-transfer quinol (RXN-11356)
   no enzyme is linked to this step in the database
7. 7,9,9'-cis-neurosporene + an electron-transfer quinone => prolycopene + an electron-transfer quinol (RXN-11357)
   no enzyme is linked to this step in the database
8. prolycopene => all-trans-lycopene (EC 5.2.1.13; RXN-8042)
   enzyme: prolycopene isomerase, encoded by ITC1587_BCHR8_G22173, ITC1587_BCHR8_G24388
[β-carotene biosynthesis]
9. all-trans-lycopene => γ-carotene (EC 5.5.1.19; RXN1F-150)
10. γ-carotene => β-carotene (EC 5.5.1.19; RXN1F-151)
[zeaxanthin biosynthesis]
11. β-carotene + dioxygen + 2 reduced ferredoxin [iron-sulfur] cluster + 2 H+ => β-cryptoxanthin + H2O + 2 oxidized ferredoxin [iron-sulfur] cluster (EC 1.14.99.-; RXN-8025)
   enzyme: Beta-carotene 3-hydroxylase, encoded by ITC1587_BCHR11_G31952, ITC1587_BCHR11_G33951, ITC1587_BCHR8_G22532
12. β-cryptoxanthin + dioxygen + 2 reduced ferredoxin [iron-sulfur] cluster + 2 H+ => zeaxanthin + H2O + 2 oxidized ferredoxin [iron-sulfur] cluster (EC 1.14.99.-; RXN-8026)
   no enzyme is linked to this step in the database
[violaxanthin, antheraxanthin and zeaxanthin interconversion]
13. H+ + antheraxanthin + L-ascorbate => zeaxanthin + dehydroascorbate + H2O (EC 1.10.99.3; RXN-7985)
   enzyme: violaxanthin de-epoxidase, encoded by ITC1587_BCHRUN_RANDOM_G38646, ITC1587_BCHRUN_RANDOM_G39061
   follows step 14
14. zeaxanthin + 2 reduced ferredoxin [iron-sulfur] cluster + 2 H+ + dioxygen => antheraxanthin + 2 oxidized ferredoxin [iron-sulfur] cluster + H2O (EC 1.14.13.90; RXN-7978)
   enzyme: zeaxanthin epoxidase, encoded by ITC1587_BCHR5_G14489, ITC1587_BCHRUN_RANDOM_G36576, ITC1587_BCHR7_G20689
15. H+ + violaxanthin + L-ascorbate => antheraxanthin + dehydroascorbate + H2O (EC 1.10.99.3; RXN-7984)
   enzyme: violaxanthin de-epoxidase, encoded by ITC1587_BCHRUN_RANDOM_G38646, ITC1587_BCHRUN_RANDOM_G39061
   follows step 16
16. antheraxanthin + 2 reduced ferredoxin [iron-sulfur] cluster + 2 H+ + dioxygen => violaxanthin + 2 oxidized ferredoxin [iron-sulfur] cluster + H2O (EC 1.14.13.90; RXN-7979)
   enzyme: antheraxanthin epoxidase, encoded by ITC1587_BCHR5_G14489, ITC1587_BCHRUN_RANDOM_G36576, ITC1587_BCHR7_G20689
   follows step 14
[α-carotene biosynthesis]
17. all-trans-lycopene => δ-carotene (EC 5.5.1.18; RXN1F-147)
[lutein biosynthesis]
18. δ-carotene => α-carotene (EC 5.5.1.19; RXN1F-148)
19. H+ + α-carotene + NADPH + dioxygen => zeinoxanthin + NADP+ + H2O (EC 1.14.99; RXN-5961)
20. zeinoxanthin + a reduced [NADPH-hemoprotein reductase] + dioxygen => lutein + an oxidized [NADPH-hemoprotein reductase] + H2O (EC 1.14.14.158; RXN-5962)

Genes (16): ITC1587_BCHRUN_RANDOM_G36676, ITC1587_BCHRUN_RANDOM_G36677, ITC1587_BCHR3_G07424, ITC1587_BCHR11_G34039, ITC1587_BCHR10_G30430, ITC1587_BCHR6_G15846, ITC1587_BCHR8_G22173, ITC1587_BCHR8_G24388, ITC1587_BCHR11_G31952, ITC1587_BCHR11_G33951, ITC1587_BCHR8_G22532, ITC1587_BCHRUN_RANDOM_G38646, ITC1587_BCHRUN_RANDOM_G39061, ITC1587_BCHR5_G14489, ITC1587_BCHRUN_RANDOM_G36576, ITC1587_BCHR7_G20689
